L-serine biosynthesis in Mycobacterium celatum

Class: Amino-acid biosynthesis. Proteins placed by automatic annotation (unreviewed entries).

Sub-pathway: L-serine from 3-phospho-D-glycerate
Step 1 of 3: phosphoglycerate dehydrogenase (EC 1.1.1.95); 2-oxoglutarate reductase (EC 1.1.1.399). Genes: AWB95_05315 (A0A1X1RV75)
  (2R)-3-phosphoglycerate + NAD(+) = 3-phosphooxypyruvate + NADH + H(+) [RHEA:12641]
  (R)-2-hydroxyglutarate + NAD(+) = 2-oxoglutarate + NADH + H(+) [RHEA:49612]
Step 2 of 3: phosphoserine transaminase (EC 2.6.1.52). Genes: serC (AWB95_13935, A0A1X1RPF7)
  O-phospho-L-serine + 2-oxoglutarate = 3-phosphooxypyruvate + L-glutamate [RHEA:14329]
  4-(phosphooxy)-L-threonine + 2-oxoglutarate = (R)-3-hydroxy-2-oxo-4-phosphooxybutanoate + L-glutamate [RHEA:16573]
Step 3 of 3: phosphoserine phosphatase (EC 3.1.3.3). Genes: AWB95_04950 (A0A1X1RVG4)
  O-phospho-L-serine + H2O = L-serine + phosphate [RHEA:21208]
  O-phospho-D-serine + H2O = D-serine + phosphate [RHEA:24873]
